Valine, leucine and isoleucine biosynthesis - Thalassotalea psychrophila
KEGG pathway tpsy00290
Organism: Thalassotalea psychrophila (Prokaryotes > Bacteria > other Gammaproteobacteria > Thalassotalea)
The steps and any description are KEGG's general ones. This genome's genes are matched to them by orthology.
Only part of this genome's gene assignments is listed here.
Class: Metabolism > Amino acid metabolism

[Valine/isoleucine biosynthesis, pyruvate => valine / 2-oxobutanoate => isoleucine (module M00019, complete in this genome)]
Step 1: Pyruvate => (S)-2-Acetolactate. (S)-2-Acetolactate + CO2 <=> 2 Pyruvate (R00226, EC 2.2.1.6). Catalysed by acetolactate synthase I/II/III large subunit: RGQ13_11520, RGQ13_14605; acetolactate synthase I/III small subunit: ilvN (RGQ13_11525).
Step 2: (S)-2-Acetolactate <=> 3-Hydroxy-3-methyl-2-oxobutanoic acid (R05071, EC 1.1.1.86). Catalysed by ketol-acid reductoisomerase: ilvC (RGQ13_19480).
Step 3: 3-Hydroxy-3-methyl-2-oxobutanoic acid <=> (R)-2,3-Dihydroxy-3-methylbutanoate. (R)-2,3-Dihydroxy-3-methylbutanoate + NADP+ <=> 3-Hydroxy-3-methyl-2-oxobutanoic acid + NADPH + H+ (R04440, EC 1.1.1.86). Catalysed by ketol-acid reductoisomerase: ilvC.
* Alternative to steps 2-3: (S)-2-Acetolactate => (R)-2,3-Dihydroxy-3-methylbutanoate. (R)-2,3-Dihydroxy-3-methylbutanoate + NADP+ <=> (S)-2-Acetolactate + NADPH + H+ (R04439, EC 1.1.1.86). Catalysed by ketol-acid reductoisomerase: ilvC.
Step 4: (R)-2,3-Dihydroxy-3-methylbutanoate => 3-Methyl-2-oxobutanoic acid. (R)-2,3-Dihydroxy-3-methylbutanoate <=> 3-Methyl-2-oxobutanoic acid + H2O (R04441, EC 4.2.1.9). Catalysed by dihydroxy-acid dehydratase: ilvD (RGQ13_19460).
Step 5: 3-Methyl-2-oxobutanoic acid => L-Valine. L-Valine + 2-Oxoglutarate <=> 3-Methyl-2-oxobutanoic acid + L-Glutamate (R01214, EC 2.6.1.42). Catalysed by branched-chain amino acid aminotransferase: RGQ13_01445, RGQ13_19465.
Step 6: New starting compound: 2-Oxobutanoate => (S)-2-Aceto-2-hydroxybutanoate. Pyruvate + 2-Oxobutanoate <=> (S)-2-Aceto-2-hydroxybutanoate + CO2 (R08648, EC 2.2.1.6). Catalysed by acetolactate synthase I/II/III large subunit: RGQ13_11520, RGQ13_14605; acetolactate synthase I/III small subunit: ilvN.
Step 7: (S)-2-Aceto-2-hydroxybutanoate <=> (R)-3-Hydroxy-3-methyl-2-oxopentanoate (R05069, EC 1.1.1.86). Catalysed by ketol-acid reductoisomerase: ilvC.
Step 8: (R)-3-Hydroxy-3-methyl-2-oxopentanoate <=> (R)-2,3-Dihydroxy-3-methylpentanoate. (R)-2,3-Dihydroxy-3-methylpentanoate + NADP+ <=> (R)-3-Hydroxy-3-methyl-2-oxopentanoate + NADPH + H+ (R05068, EC 1.1.1.86). Catalysed by ketol-acid reductoisomerase: ilvC.
Step 9: (R)-2,3-Dihydroxy-3-methylpentanoate => (S)-3-Methyl-2-oxopentanoic acid. (R)-2,3-Dihydroxy-3-methylpentanoate <=> (S)-3-Methyl-2-oxopentanoic acid + H2O (R05070, EC 4.2.1.9). Catalysed by dihydroxy-acid dehydratase: ilvD.
Step 10: (S)-3-Methyl-2-oxopentanoic acid => L-Isoleucine. L-Isoleucine + 2-Oxoglutarate <=> (S)-3-Methyl-2-oxopentanoic acid + L-Glutamate (R02199, EC 2.6.1.42). Catalysed by branched-chain amino acid aminotransferase: RGQ13_01445, RGQ13_19465.

[Leucine biosynthesis, 2-oxoisovalerate => 2-oxoisocaproate (module M00432, complete in this genome)]
Step 1: 3-Methyl-2-oxobutanoic acid + Acetyl-CoA => alpha-Isopropylmalate. alpha-Isopropylmalate + CoA <=> Acetyl-CoA + 3-Methyl-2-oxobutanoic acid + H2O (R01213, EC 2.3.3.13). Catalysed by 2-isopropylmalate synthase: leuA (RGQ13_03810).
Step 2: alpha-Isopropylmalate <=> (2R,3S)-3-Isopropylmalate. alpha-Isopropylmalate <=> 2-Isopropylmaleate + H2O (R03968, EC 4.2.1.33). Catalysed by 3-isopropylmalate/(R)-2-methylmalate dehydratase large subunit: leuC (RGQ13_03800), RGQ13_18850, leuC (RGQ13_19025); 3-isopropylmalate/(R)-2-methylmalate dehydratase small subunit: leuD (RGQ13_03795), RGQ13_18845, leuD (RGQ13_19020). Then: (2R,3S)-3-Isopropylmalate <=> 2-Isopropylmaleate + H2O (R04001, EC 4.2.1.33). Catalysed by 3-isopropylmalate/(R)-2-methylmalate dehydratase large subunit: leuC, RGQ13_18850; 3-isopropylmalate/(R)-2-methylmalate dehydratase small subunit: leuD, RGQ13_18845.
Step 3: (2R,3S)-3-Isopropylmalate => 4-Methyl-2-oxopentanoate. (2R,3S)-3-Isopropylmalate + NAD+ <=> (2S)-2-Isopropyl-3-oxosuccinate + NADH + H+ (R04426, EC 1.1.1.85). Catalysed by 3-isopropylmalate dehydrogenase: leuB (RGQ13_03805). Then: 4-Methyl-2-oxopentanoate + CO2 <=> (2S)-2-Isopropyl-3-oxosuccinate (R01652). Non-enzymatic.

[Isoleucine biosynthesis, pyruvate => 2-oxobutanoate (module M00535, partly present)]
Step 1: Pyruvate => (R)-2-Methylmalate. Reaction R07399.
Step 2: (R)-2-Methylmalate => 2-Methylmaleate. (R)-2-Methylmalate <=> 2-Methylmaleate + H2O (R03896, EC 4.2.1.35). Catalysed by 3-isopropylmalate/(R)-2-methylmalate dehydratase large subunit: leuC, RGQ13_18850; 3-isopropylmalate/(R)-2-methylmalate dehydratase small subunit: leuD, RGQ13_18845.
Step 3: 2-Methylmaleate => D-erythro-3-Methylmalate. 2-Methylmaleate + H2O <=> D-erythro-3-Methylmalate (R03898, EC 4.2.1.35). Catalysed by 3-isopropylmalate/(R)-2-methylmalate dehydratase large subunit: leuC, RGQ13_18850; 3-isopropylmalate/(R)-2-methylmalate dehydratase small subunit: leuD, RGQ13_18845.
Step 4: D-erythro-3-Methylmalate => 2-Oxobutanoate. 2-Oxobutanoate + CO2 + NADH + H+ <=> D-erythro-3-Methylmalate + NAD+ (R00994, EC 1.1.1.85). Catalysed by 3-isopropylmalate dehydrogenase: leuB.

[Further reactions]
* L-Threonine => 2-Oxobutanoate. L-Threonine <=> 2-Oxobutanoate + Ammonia (R00996, EC 4.3.1.19). Catalysed by threonine dehydratase: ilvA (RGQ13_19455).
* 3-Methyl-2-oxobutanoic acid <=> L-Valine. L-Valine + Pyruvate <=> 3-Methyl-2-oxobutanoic acid + L-Alanine (R01215, EC 2.6.1.66). Catalysed by alanine-synthesizing transaminase: RGQ13_11445.
* 3-Methyl-2-oxobutanoic acid => L-Valine. L-Valine + H2O + NAD+ <=> 3-Methyl-2-oxobutanoic acid + Ammonia + NADH + H+ (R01434, EC 1.4.1.9). Catalysed by leucine dehydrogenase: RGQ13_10670.
* (S)-3-Methyl-2-oxopentanoic acid => L-Isoleucine. L-Isoleucine + NAD+ + H2O <=> (S)-3-Methyl-2-oxopentanoic acid + Ammonia + NADH + H+ (R02196, EC 1.4.1.9). Catalysed by leucine dehydrogenase: RGQ13_10670.
* L-Leucine <=> 4-Methyl-2-oxopentanoate. L-Leucine + H2O + NAD+ <=> 4-Methyl-2-oxopentanoate + Ammonia + NADH + H+ (R01088, EC 1.4.1.9). Catalysed by leucine dehydrogenase: RGQ13_10670.
* L-Leucine <=> 4-Methyl-2-oxopentanoate. L-Leucine + 2-Oxoglutarate <=> 4-Methyl-2-oxopentanoate + L-Glutamate (R01090, EC 2.6.1.42). Catalysed by branched-chain amino acid aminotransferase: RGQ13_01445, RGQ13_19465.

[Modules complete in this genome]
* Valine/isoleucine biosynthesis, pyruvate => valine / 2-oxobutanoate => isoleucine (M00019)
* Isoleucine biosynthesis, threonine => 2-oxobutanoate => isoleucine (M00570)
* Leucine biosynthesis, 2-oxoisovalerate => 2-oxoisocaproate (M00432)
